Protein translocation > peroxisome > importomer translocation system > cargo-receptor system > component Pex5
Erigeron canadensis, MapMan bin assignment (PLAZA 5.0)

Identifier: 23.4.1.1.1
Parent bin: Protein translocation > peroxisome > importomer translocation system > cargo-receptor system

Genes assigned to this bin (1):
- ECA246G1615
